One subsystem of KBase model GCF_000970025.1, a genome-scale metabolic model of Methanosarcina barkeri MS: 13 reactions and 5 genes.
The model file names no subsystems; reactions are grouped by the subsystem or pathway that their identifiers have in BiGG, VMH, KEGG or MetaCyc, so a group may be only a fragment of its pathway.

1. biotin-carboxyl-carrier-protein:carbon-dioxide ligase (ADP-forming), EC 6.3.4.14
   ATP + H2CO3 + Holo-[carboxylase] <-> ADP + Phosphate + H+ + Carboxybiotin-carboxyl-carrier protein  (cytosol)
   Genes: MSBRM_RS15190
   KEGG R04385

2. (3R)-3-Hydroxypalmitoyl-[acyl-carrier-protein]:NADP+ oxidoreductase, EC 1.1.1.100, 2.3.1.85, 2.3.1.86
   NADP + R-3-hydroxypalmitoyl-acyl-carrierprotein- <-> NADPH + 3-oxohexadecanoyl-acp  (cytosol)
   Genes: MSBRM_RS11075 and MSBRM_RS11070
   KEGG R04543

3. (3R)-3-Hydroxydodecanoyl-[acyl-carrier-protein]:NADP+ oxidoreductase, EC 1.1.1.100, 2.3.1.85, 2.3.1.86
   NADP + D-3-Hydroxydodecanoyl-[acp] <-> NADPH + 3-oxododecanoyl-acp  (cytosol)
   Genes: MSBRM_RS11075 and MSBRM_RS11070
   KEGG R04964

4. (3R)-3-Hydroxydecanoyl-[acyl-carrier-protein]:NADP+ oxidoreductase, EC 1.1.1.100, 2.3.1.85, 2.3.1.86
   NADP + (R)-3-Hydroxydecanoyl-[acyl-carrier protein] <-> NADPH + H+ + 3-oxodecanoyl-acp  (cytosol)
   Genes: MSBRM_RS11075 and MSBRM_RS11070
   KEGG R04534

5. (3R)-3-Hydroxyhexanoyl-[acyl-carrier-protein]:NADP+ oxidoreductase, EC 1.1.1.100, 2.3.1.85, 2.3.1.86
   NADP + D-3-Hydroxyhexanoyl-[acp] <-> NADPH + 3-Oxohexanoyl-[acp]  (cytosol)
   Genes: MSBRM_RS11075 and MSBRM_RS11070
   KEGG R04953

6. fatty-acid--CoA ligase (hexadecenoate), peroxisomal
   ATP + CoA + hexadecenoate -> PPi + AMP + Hexadecenoyl-CoA  (cytosol)
   Genes: MSBRM_RS14210 and MSBRM_RS08100

7. (3R)-3-Hydroxybutanoyl-[acyl-carrier protein]:NADP+ oxidoreductase, EC 1.1.1.100, 2.3.1.85, 2.3.1.86
   NADP + (R)-3-Hydroxybutanoyl-[acyl-carrier protein] <-> NADPH + Acetoacetyl-ACP  (cytosol)
   Genes: MSBRM_RS11075 and MSBRM_RS11070
   KEGG R04533

8. FabH, EC 2.3.1.180
   CoA + CO2 + Acetoacetyl-ACP -> Acetyl-CoA + Malonyl-acyl-carrierprotein-  (cytosol)

9. Palmitate:CoA ligase (AMP-forming), EC 6.2.1.3
   ATP + CoA + Palmitate -> PPi + AMP + H+ + Palmitoyl-CoA  (cytosol)
   Genes: MSBRM_RS14210 and MSBRM_RS08100
   KEGG R01280

10. (3R)-3-Hydroxytetradecanoyl-[acyl-carrier-protein]:NADP+ oxidoreductase, EC 1.1.1.100, 2.3.1.85, 2.3.1.86
   NADP + HMA <-> NADPH + 3-oxotetradecanoyl-acp  (cytosol)
   Genes: MSBRM_RS11075 and MSBRM_RS11070
   KEGG R04566

11. (3R)-3-Hydroxyoctanoyl-[acyl-carrier-protein]:NADP+ oxidoreductase, EC 1.1.1.100, 2.3.1.85, 2.3.1.86
   NADP + (R)-3-Hydroxyoctanoyl-[acyl-carrier protein] <-> NADPH + H+ + 3-oxooctanoyl-acp  (cytosol)
   Genes: MSBRM_RS11075 and MSBRM_RS11070
   KEGG R04536

12. Myristicoyl-CoA desaturase (n-C14:0CoA -> n-C14:1CoA)
   2 H2O + NADP + Tetradecenoyl-CoA -> NADPH + O2 + 2 H+ + Myristoyl-CoA  (cytosol)

13. fatty-acyl-ACP synthase (n-C14:0ACP), mitochondrial
   H2O + 2 NADP + CO2 + Myristoyl-ACP + ACP -> 2 NADPH + 2 H+ + Dodecanoyl-ACP + Malonyl-acyl-carrierprotein-  (cytosol)

Genes: MSBRM_RS15190, MSBRM_RS11075, MSBRM_RS11070, MSBRM_RS14210, MSBRM_RS08100

Subsystem: Fatty acid biosynthesis